MapMan bin: Redox homeostasis > glutathione-based redox regulation > glutathione degradation > gamma-glutamyl cyclotransferase
Species: Olea europaea
Database: MapMan bin assignment (PLAZA 5.0)
Identifier: 10.3.2.1
Parent bin: Redox homeostasis > glutathione-based redox regulation > glutathione degradation

Genes assigned to this bin (4):
Oeu026147.1, Oeu008747.1, Oeu038303.1, Oeu026145.1
